Glycine biosynthesis in Afifella marina DSM 2698

Class: Amino-acid biosynthesis. Proteins placed by automatic annotation (unreviewed entries).

Sub-pathway: glycine from L-serine
Step 1 of 1: glycine hydroxymethyltransferase (EC 2.1.2.1). Genes: glyA (SAMN03080610_02134, A0A1G5NIH9)
  (6R)-5,10-methylene-5,6,7,8-tetrahydrofolate + glycine + H2O = (6S)-5,6,7,8-tetrahydrofolate + L-serine [RHEA:15481]
